Pathway: Vancomycin resistance - Blastococcus sp. PRF04-17
KEGG pathway blap01502
Organism: Blastococcus sp. PRF04-17 (Prokaryotes > Bacteria > Actinomycetota > Blastococcus)
Derived from the reference map by orthology, which does not show that the pathway is active here.
Class: Human Diseases > Drug resistance: antimicrobial

[Genes]
MVA48_16410: D-alanine--D-alanine ligase [K01921; EC 6.3.2.4]
MVA48_21570: D-alanine--D-alanine ligase [K01921; EC 6.3.2.4]
MVA48_06035: UDP-N-acetylmuramoyl-tripeptide--D-alanyl-D-alanine ligase [K01929; EC 6.3.2.10]
mraY (MVA48_06030): phospho-N-acetylmuramoyl-pentapeptide-transferase [K01000; EC 2.7.8.13]
murG (MVA48_06010): undecaprenyldiphospho-muramoylpentapeptide beta-N-acetylglucosaminyltransferase [K02563; EC 2.4.1.227]
